Transport, extracellular in Roseburia inulinivorans ERR1203941 (part 1 of 2)
Subsystem of AGORA2 Roseburia inulinivorans ERR1203941, a genome-scale metabolic model of Roseburia inulinivorans ERR1203941, version 2.01. It holds 131 reactions and 90 genes.

- (S)-propane-1,2-diol [extracellular space] <=> (S)-propane-1,2-diol [cytosol]. S-Propane-1,2-diol facilitated transport, no gene assigned.
- N-acetyl-D-glucosamine [extracellular space] + Phosphoenolpyruvate [cytosol] => N-acetyl-D-glucosamine 6-phosphate(2-) [cytosol] + Pyruvate [cytosol]. N-Acetyl-D-glucosamine transport via PEP:Pyr PTS (EC 2.7.1.69), encoded by (ERR1203941.contigs.RAST.CDS.2227 or ERR1203941.contigs.RAST.CDS.2115) and ERR1203941.contigs.RAST.CDS.3064 and ERR1203941.contigs.RAST.CDS.3064 and ERR1203941.contigs.RAST.CDS.3060.
- Acetate [extracellular space] <=> Acetate [cytosol]. acetate transporter, no gene assigned.
- Adenosylcobalamin [extracellular space] + ATP [cytosol] + H2O [cytosol] => Adenosylcobalamin [cytosol] + ADP [cytosol] + H+ [cytosol] + phosphate [cytosol]. Adenosylcobalamin transport via ABC system, encoded by ERR1203941.contigs.RAST.CDS.1926 and ERR1203941.contigs.RAST.CDS.1927 and ERR1203941.contigs.RAST.CDS.1925.
- L-alanyl-L-aspartate [extracellular space] + ATP [cytosol] + H2O [cytosol] => ADP [cytosol] + L-alanyl-L-aspartate [cytosol] + H+ [cytosol] + phosphate [cytosol]. L-alanyl-L-aspartate transport via ABC system, encoded by (ERR1203941.contigs.RAST.CDS.2745 or ERR1203941.contigs.RAST.CDS.3078) or (ERR1203941.contigs.RAST.CDS.2743 or ERR1203941.contigs.RAST.CDS.1492) or (ERR1203941.contigs.RAST.CDS.2744 or ERR1203941.contigs.RAST.CDS.1494) or ERR1203941.contigs.RAST.CDS.3075 or (ERR1203941.contigs.RAST.CDS.2741 or ERR1203941.contigs.RAST.CDS.1495).
- L-alanyl-L-glutamine [extracellular space] + ATP [cytosol] + H2O [cytosol] => ADP [cytosol] + L-alanyl-L-glutamine [cytosol] + H+ [cytosol] + phosphate [cytosol]. L-alanyl-L-glutamine transport via ABC system, encoded by (ERR1203941.contigs.RAST.CDS.2745 or ERR1203941.contigs.RAST.CDS.3078) or (ERR1203941.contigs.RAST.CDS.2743 or ERR1203941.contigs.RAST.CDS.1492) or (ERR1203941.contigs.RAST.CDS.2744 or ERR1203941.contigs.RAST.CDS.1494) or ERR1203941.contigs.RAST.CDS.3075 or (ERR1203941.contigs.RAST.CDS.2741 or ERR1203941.contigs.RAST.CDS.1495).
- L-alanyl-L-glutamate [extracellular space] + ATP [cytosol] + H2O [cytosol] => ADP [cytosol] + L-alanyl-L-glutamate [cytosol] + H+ [cytosol] + phosphate [cytosol]. L-alanyl-L-glutamate transport via ABC system, encoded by (ERR1203941.contigs.RAST.CDS.2745 or ERR1203941.contigs.RAST.CDS.3078) or (ERR1203941.contigs.RAST.CDS.2743 or ERR1203941.contigs.RAST.CDS.1492) or (ERR1203941.contigs.RAST.CDS.2744 or ERR1203941.contigs.RAST.CDS.1494) or ERR1203941.contigs.RAST.CDS.3075 or (ERR1203941.contigs.RAST.CDS.2741 or ERR1203941.contigs.RAST.CDS.1495).
- L-alanylglycine [extracellular space] + ATP [cytosol] + H2O [cytosol] => ADP [cytosol] + L-alanylglycine [cytosol] + H+ [cytosol] + phosphate [cytosol]. L-alanylglycine transport via ABC system, encoded by (ERR1203941.contigs.RAST.CDS.3078 or ERR1203941.contigs.RAST.CDS.2745) or (ERR1203941.contigs.RAST.CDS.1492 or ERR1203941.contigs.RAST.CDS.2743) or (ERR1203941.contigs.RAST.CDS.2744 or ERR1203941.contigs.RAST.CDS.1494) or ERR1203941.contigs.RAST.CDS.3075 or (ERR1203941.contigs.RAST.CDS.2741 or ERR1203941.contigs.RAST.CDS.1495).
- L-alanyl-L-histidine [extracellular space] + ATP [cytosol] + H2O [cytosol] => ADP [cytosol] + L-alanyl-L-histidine [cytosol] + H+ [cytosol] + phosphate [cytosol]. L-alanyl-L-histidine transport via ABC system, encoded by (ERR1203941.contigs.RAST.CDS.2745 or ERR1203941.contigs.RAST.CDS.3078) or (ERR1203941.contigs.RAST.CDS.2743 or ERR1203941.contigs.RAST.CDS.1492) or (ERR1203941.contigs.RAST.CDS.1494 or ERR1203941.contigs.RAST.CDS.2744) or ERR1203941.contigs.RAST.CDS.3075 or (ERR1203941.contigs.RAST.CDS.1495 or ERR1203941.contigs.RAST.CDS.2741).
- L-alanyl-L-leucine [extracellular space] + ATP [cytosol] + H2O [cytosol] => ADP [cytosol] + L-alanyl-L-leucine [cytosol] + H+ [cytosol] + phosphate [cytosol]. L-alanyl-L-leucine transport via ABC system, encoded by (ERR1203941.contigs.RAST.CDS.2745 or ERR1203941.contigs.RAST.CDS.3078) or (ERR1203941.contigs.RAST.CDS.1492 or ERR1203941.contigs.RAST.CDS.2743) or (ERR1203941.contigs.RAST.CDS.2744 or ERR1203941.contigs.RAST.CDS.1494) or ERR1203941.contigs.RAST.CDS.3075 or (ERR1203941.contigs.RAST.CDS.2741 or ERR1203941.contigs.RAST.CDS.1495).
- L-alanyl-L-threonine [extracellular space] + ATP [cytosol] + H2O [cytosol] => ADP [cytosol] + L-alanyl-L-threonine [cytosol] + H+ [cytosol] + phosphate [cytosol]. L-alanyl-L-threonine transport via ABC system, encoded by (ERR1203941.contigs.RAST.CDS.3078 or ERR1203941.contigs.RAST.CDS.2745) or (ERR1203941.contigs.RAST.CDS.2743 or ERR1203941.contigs.RAST.CDS.1492) or (ERR1203941.contigs.RAST.CDS.2744 or ERR1203941.contigs.RAST.CDS.1494) or ERR1203941.contigs.RAST.CDS.3075 or (ERR1203941.contigs.RAST.CDS.2741 or ERR1203941.contigs.RAST.CDS.1495).
- L-alanine [extracellular space] + H+ [extracellular space] <=> L-alanine [cytosol] + H+ [cytosol]. L-Alanine Reversible Transport via Proton Symport, no gene assigned.
- Arbutin [extracellular space] + Phosphoenolpyruvate [cytosol] => Arbutin 6-phosphate [cytosol] + Pyruvate [cytosol]. arbutin transport via PEP:Pyr PTS, encoded by ERR1203941.contigs.RAST.CDS.3063 and (ERR1203941.contigs.RAST.CDS.2115 or ERR1203941.contigs.RAST.CDS.2227) and ERR1203941.contigs.RAST.CDS.3063 and ERR1203941.contigs.RAST.CDS.3060 and ERR1203941.contigs.RAST.CDS.3063.
- L-arabinose [extracellular space] + ATP [cytosol] + H2O [cytosol] => ADP [cytosol] + L-arabinose [cytosol] + H+ [cytosol] + phosphate [cytosol]. L-arabinose transport via ABC system (EC 3.6.3.17), encoded by (ERR1203941.contigs.RAST.CDS.2512 and ERR1203941.contigs.RAST.CDS.2513 and (ERR1203941.contigs.RAST.CDS.2205 or ERR1203941.contigs.RAST.CDS.2514)) or ERR1203941.contigs.RAST.CDS.793.
- ATP [cytosol] + Biotin [extracellular space] + H2O [cytosol] => ADP [cytosol] + Biotin [cytosol] + H+ [cytosol] + phosphate [cytosol]. Biotin transport via ABC system, encoded by ERR1203941.contigs.RAST.CDS.3679.
- ATP [cytosol] + butanesulfonate [extracellular space] + H2O [cytosol] => ADP [cytosol] + butanesulfonate [cytosol] + H+ [cytosol] + phosphate [cytosol]. butanesulfonate transport via ABC system, encoded by (ERR1203941.contigs.RAST.CDS.2288 or ERR1203941.contigs.RAST.CDS.68) and unknown genes.
- Butyrate [extracellular space] + H+ [extracellular space] <=> Butyrate [cytosol] + H+ [cytosol]. Butyrate Transport via Proton Symport, Reversible, no gene assigned.
- calcium(2+) [extracellular space] + H+ [cytosol] => calcium(2+) [cytosol] + H+ [extracellular space]. Calcium transport via proton antiport, irreversible, no gene assigned.
- ATP [cytosol] + Cob(I)alamin [extracellular space] + H2O [cytosol] => ADP [cytosol] + Cob(I)alamin [cytosol] + H+ [cytosol] + phosphate [cytosol]. Cob(1)alamin transport via ABC system (EC 3.6.3.33), encoded by ERR1203941.contigs.RAST.CDS.1926 and ERR1203941.contigs.RAST.CDS.1927 and unknown gene and ERR1203941.contigs.RAST.CDS.1925.
- ATP [cytosol] + Cob(II)alamin [extracellular space] + H2O [cytosol] => ADP [cytosol] + Cob(II)alamin [cytosol] + H+ [cytosol] + phosphate [cytosol]. Cob(II)alamin transport via ABC system, encoded by ERR1203941.contigs.RAST.CDS.1926 and ERR1203941.contigs.RAST.CDS.1925 and ERR1203941.contigs.RAST.CDS.1927.
- ATP [cytosol] + Cadmium [cytosol] + H2O [cytosol] => ADP [cytosol] + Cadmium [extracellular space] + H+ [cytosol] + phosphate [cytosol]. cadmium transport out via ABC system (EC 3.6.3.3, 3.6.3.46), encoded by ERR1203941.contigs.RAST.CDS.1830 or ERR1203941.contigs.RAST.CDS.2521 or ERR1203941.contigs.RAST.CDS.1623.
- Cadmium [cytosol] + H+ [extracellular space] + potassium [extracellular space] <=> Cadmium [extracellular space] + H+ [cytosol] + potassium [cytosol]. cadmium transport out via antiport, reversible, encoded by ERR1203941.contigs.RAST.CDS.3177 or ERR1203941.contigs.RAST.CDS.2310.
- potassium [extracellular space] <=> potassium [cytosol]. potassium transport via uniport reversible (facilitated diffusion), no gene assigned.
- H+ [extracellular space] + potassium [cytosol] => H+ [cytosol] + potassium [extracellular space]. potassium proton antiporter irreversible, encoded by ERR1203941.contigs.RAST.CDS.3437 or ERR1203941.contigs.RAST.CDS.1385 or (ERR1203941.contigs.RAST.CDS.3436 or ERR1203941.contigs.RAST.CDS.1386).
- H+ [extracellular space] + potassium [extracellular space] + Zinc [cytosol] <=> H+ [cytosol] + potassium [cytosol] + Zinc [extracellular space]. Zinc transport out via antiport, encoded by ERR1203941.contigs.RAST.CDS.2310 or ERR1203941.contigs.RAST.CDS.3177.
- ATP [cytosol] + cellobiose [extracellular space] + H2O [cytosol] => ADP [cytosol] + cellobiose [cytosol] + H+ [cytosol] + phosphate [cytosol]. Cellobiose transport via ATP transporter, no gene assigned.
- ATP [cytosol] + L-cysteinylglycine [extracellular space] + H2O [cytosol] => ADP [cytosol] + L-cysteinylglycine [cytosol] + H+ [cytosol] + phosphate [cytosol]. L-cysteinylglycine transport via ABC system, encoded by (ERR1203941.contigs.RAST.CDS.2745 or ERR1203941.contigs.RAST.CDS.3078) or (ERR1203941.contigs.RAST.CDS.1492 or ERR1203941.contigs.RAST.CDS.2743) or (ERR1203941.contigs.RAST.CDS.1494 or ERR1203941.contigs.RAST.CDS.2744) or ERR1203941.contigs.RAST.CDS.3075 or (ERR1203941.contigs.RAST.CDS.2741 or ERR1203941.contigs.RAST.CDS.1495).
- CO2 [extracellular space] <=> CO2 [cytosol]. CO2 Transporter via Diffusion, no gene assigned.
- Co2+ [cytosol] <=> Co2+ [extracellular space]. cobalt transport in/out via permease (no H+), encoded by ERR1203941.contigs.RAST.CDS.1758 or ERR1203941.contigs.RAST.CDS.1366.
- cytosine [extracellular space] + H+ [extracellular space] <=> cytosine [cytosol] + H+ [cytosol]. cytosine transport inout via proton symporter, encoded by ERR1203941.contigs.RAST.CDS.494 and unknown gene.
- meso-2,6-Diaminoheptanedioate [extracellular space] + ATP [cytosol] + H2O [cytosol] => meso-2,6-Diaminoheptanedioate [cytosol] + ADP [cytosol] + H+ [cytosol] + phosphate [cytosol]. M-diaminopimelic acid ABC transport, no gene assigned.
- ATP [cytosol] + 2-deoxy-D-ribose [extracellular space] + H2O [cytosol] => ADP [cytosol] + 2-deoxy-D-ribose [cytosol] + H+ [cytosol] + phosphate [cytosol]. Deoxyribose transport via ABC system, encoded by unknown genes and (ERR1203941.contigs.RAST.CDS.2851 or ERR1203941.contigs.RAST.CDS.2659 or ERR1203941.contigs.RAST.CDS.2853).
- H+ [extracellular space] + D-lactate [extracellular space] <=> H+ [cytosol] + D-lactate [cytosol]. D-Lactate Transport via Proton Symport, no gene assigned.
- ATP [cytosol] + ethanesulfonate [extracellular space] + H2O [cytosol] => ADP [cytosol] + ethanesulfonate [cytosol] + H+ [cytosol] + phosphate [cytosol]. ethanesulfonate transport via ABC system, encoded by (ERR1203941.contigs.RAST.CDS.2288 or ERR1203941.contigs.RAST.CDS.68) and unknown genes.
- ATP [cytosol] + Fe2+ [extracellular space] + H2O [cytosol] => ADP [cytosol] + Fe2+ [cytosol] + H+ [cytosol] + phosphate [cytosol]. iron (II) transport via ABC system, encoded by ERR1203941.contigs.RAST.CDS.3326 or ERR1203941.contigs.RAST.CDS.1587.
- ATP [cytosol] + Fe3+ [extracellular space] + H2O [cytosol] => ADP [cytosol] + Fe3+ [cytosol] + H+ [cytosol] + phosphate [cytosol]. iron (III) transport via ABC system (EC 3.6.3.30), no gene assigned.
- Folate [extracellular space] + H+ [extracellular space] <=> Folate [cytosol] + H+ [cytosol]. Folate Transport via Proton Symport, no gene assigned.
- Formate [extracellular space] <=> Formate [cytosol]. formate transport via diffusion, no gene assigned.
- D-Fructose [extracellular space] + Phosphoenolpyruvate [cytosol] => D-Fructose 1-phosphate [cytosol] + Pyruvate [cytosol]. D-fructose transport via PEP:Pyr PTS, encoded by (ERR1203941.contigs.RAST.CDS.2227 or ERR1203941.contigs.RAST.CDS.2115) and ERR1203941.contigs.RAST.CDS.2228 and ERR1203941.contigs.RAST.CDS.2228 and ERR1203941.contigs.RAST.CDS.2228 and ERR1203941.contigs.RAST.CDS.3060.
- D-Fructose [extracellular space] <=> D-Fructose [cytosol]. Transport of D-Fructose via Uniport, no gene assigned.
- 2 L-fucose [extracellular space] + H+ [extracellular space] <=> 2 L-fucose [cytosol] + H+ [cytosol]. L-fucose transport via proton symport (2 per proton), no gene assigned.
- Fumarate [extracellular space] + H+ [extracellular space] <=> Fumarate [cytosol] + H+ [cytosol]. fumarate reversible transport via symport, encoded by ERR1203941.contigs.RAST.CDS.1074 or ERR1203941.contigs.RAST.CDS.3763.
- galactitol [extracellular space] + Phosphoenolpyruvate [cytosol] => Galactitol 1-phosphate [cytosol] + Pyruvate [cytosol]. Galactitol transport via PEP:Pyr PTS, encoded by (ERR1203941.contigs.RAST.CDS.2115 or ERR1203941.contigs.RAST.CDS.2227) and unknown genes and ERR1203941.contigs.RAST.CDS.3060 and unknown gene.
- ATP [cytosol] + D-Galactose [extracellular space] + H2O [cytosol] => ADP [cytosol] + D-Galactose [cytosol] + H+ [cytosol] + phosphate [cytosol]. D-galactose transport via ABC system (EC 3.6.3.17), encoded by ERR1203941.contigs.RAST.CDS.2660 and unknown gene and (ERR1203941.contigs.RAST.CDS.2661 or ERR1203941.contigs.RAST.CDS.2654).
- D-Glucosamine [extracellular space] + Phosphoenolpyruvate [cytosol] => D-Glucosamine 6-phosphate [cytosol] + Pyruvate [cytosol]. D-glucosamine transport via PEP:Pyr PTS, encoded by (ERR1203941.contigs.RAST.CDS.2227 or ERR1203941.contigs.RAST.CDS.2115) and ERR1203941.contigs.RAST.CDS.3060.
- ATP [cytosol] + D-glucose [extracellular space] + H2O [cytosol] => ADP [cytosol] + D-glucose [cytosol] + H+ [cytosol] + phosphate [cytosol]. D-glucose transport via ABC system (EC 3.6.3.17), encoded by ((ERR1203941.contigs.RAST.CDS.2205 or ERR1203941.contigs.RAST.CDS.2514) and ERR1203941.contigs.RAST.CDS.2512 and ERR1203941.contigs.RAST.CDS.2513) or ERR1203941.contigs.RAST.CDS.793.
- D-glucose [extracellular space] + Phosphoenolpyruvate [cytosol] => D-Glucose 6-phosphate [cytosol] + Pyruvate [cytosol]. D-glucose transport via PEP:Pyr PTS, encoded by unknown genes and (ERR1203941.contigs.RAST.CDS.2115 or ERR1203941.contigs.RAST.CDS.2227) and unknown gene and ERR1203941.contigs.RAST.CDS.3060.
- ATP [cytosol] + L-glutamine [extracellular space] + H2O [cytosol] => ADP [cytosol] + L-glutamine [cytosol] + H+ [cytosol] + phosphate [cytosol]. L-glutamine transport via ABC system (EC 3.6.3.21), encoded by (ERR1203941.contigs.RAST.CDS.1472 and unknown genes or ERR1203941.contigs.RAST.CDS.1471.
- L-glutamate [extracellular space] + H+ [extracellular space] <=> L-glutamate [cytosol] + H+ [cytosol]. L-glutamate transport via proton symport, reversible, encoded by ERR1203941.contigs.RAST.CDS.2542.
- ATP [cytosol] + Glycyl-L-asparagine [extracellular space] + H2O [cytosol] => ADP [cytosol] + Glycyl-L-asparagine [cytosol] + H+ [cytosol] + phosphate [cytosol]. Glycyl-L-asparagine transport via ABC system, encoded by (ERR1203941.contigs.RAST.CDS.3078 or ERR1203941.contigs.RAST.CDS.2745) or (ERR1203941.contigs.RAST.CDS.2743 or ERR1203941.contigs.RAST.CDS.1492) or (ERR1203941.contigs.RAST.CDS.2744 or ERR1203941.contigs.RAST.CDS.1494) or ERR1203941.contigs.RAST.CDS.3075 or (ERR1203941.contigs.RAST.CDS.1495 or ERR1203941.contigs.RAST.CDS.2741).
- ATP [cytosol] + Glycyl-L-aspartate [extracellular space] + H2O [cytosol] => ADP [cytosol] + Glycyl-L-aspartate [cytosol] + H+ [cytosol] + phosphate [cytosol]. Glycyl-L-aspartate transport via ABC system, encoded by (ERR1203941.contigs.RAST.CDS.2745 or ERR1203941.contigs.RAST.CDS.3078) or (ERR1203941.contigs.RAST.CDS.1492 or ERR1203941.contigs.RAST.CDS.2743) or (ERR1203941.contigs.RAST.CDS.1494 or ERR1203941.contigs.RAST.CDS.2744) or ERR1203941.contigs.RAST.CDS.3075 or (ERR1203941.contigs.RAST.CDS.1495 or ERR1203941.contigs.RAST.CDS.2741).
- ATP [cytosol] + Gly-Cys [extracellular space] + H2O [cytosol] => ADP [cytosol] + Gly-Cys [cytosol] + H+ [cytosol] + phosphate [cytosol]. Gly-Cys ABC transporter, encoded by (ERR1203941.contigs.RAST.CDS.2745 or ERR1203941.contigs.RAST.CDS.3078) or (ERR1203941.contigs.RAST.CDS.2743 or ERR1203941.contigs.RAST.CDS.1492) or (ERR1203941.contigs.RAST.CDS.1494 or ERR1203941.contigs.RAST.CDS.2744) or ERR1203941.contigs.RAST.CDS.3075 or (ERR1203941.contigs.RAST.CDS.2741 or ERR1203941.contigs.RAST.CDS.1495).
- ATP [cytosol] + Glycyl-L-glutamine [extracellular space] + H2O [cytosol] => ADP [cytosol] + Glycyl-L-glutamine [cytosol] + H+ [cytosol] + phosphate [cytosol]. Glycyl-L-glutamine transport via ABC system, encoded by (ERR1203941.contigs.RAST.CDS.2745 or ERR1203941.contigs.RAST.CDS.3078) or (ERR1203941.contigs.RAST.CDS.2743 or ERR1203941.contigs.RAST.CDS.1492) or (ERR1203941.contigs.RAST.CDS.2744 or ERR1203941.contigs.RAST.CDS.1494) or ERR1203941.contigs.RAST.CDS.3075 or (ERR1203941.contigs.RAST.CDS.2741 or ERR1203941.contigs.RAST.CDS.1495).
- ATP [cytosol] + Glycyl-L-glutamate [extracellular space] + H2O [cytosol] => ADP [cytosol] + Glycyl-L-glutamate [cytosol] + H+ [cytosol] + phosphate [cytosol]. Glycyl-L-glutamate transport via ABC system, encoded by (ERR1203941.contigs.RAST.CDS.3078 or ERR1203941.contigs.RAST.CDS.2745) or (ERR1203941.contigs.RAST.CDS.1492 or ERR1203941.contigs.RAST.CDS.2743) or (ERR1203941.contigs.RAST.CDS.2744 or ERR1203941.contigs.RAST.CDS.1494) or ERR1203941.contigs.RAST.CDS.3075 or (ERR1203941.contigs.RAST.CDS.1495 or ERR1203941.contigs.RAST.CDS.2741).
- Glycylleucine [extracellular space] + H+ [extracellular space] => Glycylleucine [cytosol] + H+ [cytosol]. Transport of Glycylleucine by the Apical Pept1 Amino Acid Transporters, encoded by (ERR1203941.contigs.RAST.CDS.2745 or ERR1203941.contigs.RAST.CDS.3078) or (ERR1203941.contigs.RAST.CDS.1492 or ERR1203941.contigs.RAST.CDS.2743) or (ERR1203941.contigs.RAST.CDS.2744 or ERR1203941.contigs.RAST.CDS.1494) or ERR1203941.contigs.RAST.CDS.3075 or (ERR1203941.contigs.RAST.CDS.2741 or ERR1203941.contigs.RAST.CDS.1495).
- ATP [cytosol] + Glycyl-L-methionine [extracellular space] + H2O [cytosol] => ADP [cytosol] + Glycyl-L-methionine [cytosol] + H+ [cytosol] + phosphate [cytosol]. Glycyl-L-methionine transport via ABC system, encoded by (ERR1203941.contigs.RAST.CDS.3078 or ERR1203941.contigs.RAST.CDS.2745) or (ERR1203941.contigs.RAST.CDS.2743 or ERR1203941.contigs.RAST.CDS.1492) or (ERR1203941.contigs.RAST.CDS.1494 or ERR1203941.contigs.RAST.CDS.2744) or ERR1203941.contigs.RAST.CDS.3075 or (ERR1203941.contigs.RAST.CDS.2741 or ERR1203941.contigs.RAST.CDS.1495).
- ATP [cytosol] + Glycylphenylalanine [extracellular space] + H2O [cytosol] => ADP [cytosol] + Glycylphenylalanine [cytosol] + H+ [cytosol] + phosphate [cytosol]. Glycyl-L-phenylalanine transport via ABC system, encoded by (ERR1203941.contigs.RAST.CDS.3078 or ERR1203941.contigs.RAST.CDS.2745) or (ERR1203941.contigs.RAST.CDS.2743 or ERR1203941.contigs.RAST.CDS.1492) or (ERR1203941.contigs.RAST.CDS.2744 or ERR1203941.contigs.RAST.CDS.1494) or ERR1203941.contigs.RAST.CDS.3075 or (ERR1203941.contigs.RAST.CDS.2741 or ERR1203941.contigs.RAST.CDS.1495).
- ATP [cytosol] + Glycylproline [extracellular space] + H2O [cytosol] => ADP [cytosol] + Glycylproline [cytosol] + H+ [cytosol] + phosphate [cytosol]. Glycyl-L-proline transport via ABC system, encoded by (ERR1203941.contigs.RAST.CDS.2745 or ERR1203941.contigs.RAST.CDS.3078) or (ERR1203941.contigs.RAST.CDS.1492 or ERR1203941.contigs.RAST.CDS.2743) or (ERR1203941.contigs.RAST.CDS.1494 or ERR1203941.contigs.RAST.CDS.2744) or ERR1203941.contigs.RAST.CDS.3075 or (ERR1203941.contigs.RAST.CDS.1495 or ERR1203941.contigs.RAST.CDS.2741).
- ATP [cytosol] + Glycyl-L-tyrosine [extracellular space] + H2O [cytosol] => ADP [cytosol] + Glycyl-L-tyrosine [cytosol] + H+ [cytosol] + phosphate [cytosol]. Glycyl-L-tyrosine transport via ABC system, encoded by (ERR1203941.contigs.RAST.CDS.3078 or ERR1203941.contigs.RAST.CDS.2745) or (ERR1203941.contigs.RAST.CDS.2743 or ERR1203941.contigs.RAST.CDS.1492) or (ERR1203941.contigs.RAST.CDS.1494 or ERR1203941.contigs.RAST.CDS.2744) or ERR1203941.contigs.RAST.CDS.3075 or (ERR1203941.contigs.RAST.CDS.1495 or ERR1203941.contigs.RAST.CDS.2741).